One carbon pool by folate - Gallibacterium salpingitidis
KEGG pathway gss00670
Organism: Gallibacterium salpingitidis (Prokaryotes > Bacteria > other Gammaproteobacteria > Gallibacterium)
Projected from a reference pathway through KEGG orthologs, so not all of it need apply to this organism.
Class: Metabolism > Metabolism of cofactors and vitamins

[Betaine biosynthesis, choline => betaine (module M00555, complete in this genome)]
(1) Choline => Betaine aldehyde. Choline + Acceptor <=> Betaine aldehyde + Reduced acceptor (R01025, EC 1.1.99.1). Catalysed by choline dehydrogenase: betA (NYR30_13340).
(2) Betaine aldehyde => Betaine. Betaine aldehyde + NAD+ + H2O <=> Betaine + NADH + 2 H+ (R02565, EC 1.2.1.8). Catalysed by betaine-aldehyde dehydrogenase: betB (NYR30_13335). Alternatively: Betaine aldehyde + NADP+ + H2O <=> Betaine + NADPH + 2 H+ (R02566, EC 1.2.1.8). Catalysed by betaine-aldehyde dehydrogenase: betB.

[C1-unit interconversion, prokaryotes (module M00140, partly present)]
(1) Tetrahydrofolate <=> 5,10-Methylenetetrahydrofolate. 5,10-Methylenetetrahydrofolate + Glycine + H2O <=> Tetrahydrofolate + L-Serine (R00945, EC 2.1.2.1). Catalysed by glycine hydroxymethyltransferase: NYR30_02230.
(2) 5,10-Methylenetetrahydrofolate <=> 5,10-Methenyltetrahydrofolate. 5,10-Methylenetetrahydrofolate + NADP+ <=> 5,10-Methenyltetrahydrofolate + NADPH (R01220, EC 1.5.1.5). Catalysed by methylenetetrahydrofolate dehydrogenase (NADP+) / methenyltetrahydrofolate cyclohydrolase: folD (NYR30_03200).
(3) 5,10-Methenyltetrahydrofolate <=> 10-Formyltetrahydrofolate. 5,10-Methenyltetrahydrofolate + H2O <=> 10-Formyltetrahydrofolate + H+ (R01655, EC 3.5.4.9). Catalysed by methylenetetrahydrofolate dehydrogenase (NADP+) / methenyltetrahydrofolate cyclohydrolase: folD.
(4) 10-Formyltetrahydrofolate <=> Tetrahydrofolate. Reaction R00943. No gene is listed for this step.

[Further reactions]
- L-Methionine => S-Adenosyl-L-methionine. Orthophosphate + Diphosphate + S-Adenosyl-L-methionine <=> ATP + L-Methionine + H2O (R00177, EC 2.5.1.6). Catalysed by S-adenosylmethionine synthetase: metK (NYR30_08820).
- 5,10-Methylenetetrahydrofolate <=> Dihydrofolate. dUMP + 5,10-Methylenetetrahydrofolate <=> Dihydrofolate + dTMP (R02101, EC 2.1.1.45). Catalysed by thymidylate synthase: NYR30_01815.
- Dihydrofolate <=> Tetrahydrofolate. Tetrahydrofolate + NAD+ <=> Dihydrofolate + NADH + H+ (R00936, EC 1.5.1.3). Catalysed by dihydrofolate reductase: folA (NYR30_00125); dihydromonapterin reductase / dihydrofolate reductase: folM (NYR30_05115).
- Dihydrofolate <=> Tetrahydrofolate. Tetrahydrofolate + NADP+ <=> Dihydrofolate + NADPH + H+ (R00939, EC 1.5.1.3). Catalysed by dihydrofolate reductase: folA; dihydromonapterin reductase / dihydrofolate reductase: folM.
- 5,10-Methylenetetrahydrofolate => 5-Methyltetrahydrofolate. 5-Methyltetrahydrofolate + NAD+ <=> 5,10-Methylenetetrahydrofolate + NADH + H+ (R07168, EC 1.5.1.54). Catalysed by methylenetetrahydrofolate reductase (NADH): metF (NYR30_03755).
- Folinic acid => 5,10-Methenyltetrahydrofolate. ATP + Folinic acid + H+ <=> ADP + Orthophosphate + 5,10-Methenyltetrahydrofolate (R02301, EC 6.3.3.2). Catalysed by 5-formyltetrahydrofolate cyclo-ligase: NYR30_01475.
- 5,10-Methenyltetrahydrofolate => Tetrahydrofolate. 5'-Phosphoribosylglycinamide + 5,10-Methenyltetrahydrofolate + H2O <=> 5'-Phosphoribosyl-N-formylglycinamide + Tetrahydrofolate (R04326, EC 2.1.2.2). Catalysed by phosphoribosylglycinamide formyltransferase 1: purN (NYR30_03340).
- 10-Formyltetrahydrofolate <=> Tetrahydrofolate. 10-Formyltetrahydrofolate + 5'-Phosphoribosylglycinamide <=> Tetrahydrofolate + 5'-Phosphoribosyl-N-formylglycinamide (R04325, EC 2.1.2.2). Catalysed by phosphoribosylglycinamide formyltransferase 1: purN.
- 10-Formyltetrahydrofolate <=> Tetrahydrofolate. 10-Formyltetrahydrofolate + 1-(5'-Phosphoribosyl)-5-amino-4-imidazolecarboxamide <=> Tetrahydrofolate + 1-(5'-Phosphoribosyl)-5-formamido-4-imidazolecarboxamide (R04560, EC 2.1.2.3). Catalysed by phosphoribosylaminoimidazolecarboxamide formyltransferase / IMP cyclohydrolase: purH (NYR30_02220).
- Folate => Tetrahydrofolate. Tetrahydrofolate + 2 NAD+ <=> Folate + 2 NADH + 2 H+ (R00937, EC 1.5.1.3). Catalysed by dihydrofolate reductase: folA.
- Folate => Tetrahydrofolate. Tetrahydrofolate + 2 NADP+ <=> Folate + 2 NADPH + 2 H+ (R00940, EC 1.5.1.3). Catalysed by dihydrofolate reductase: folA.
- Folate <=> Dihydrofolate. Dihydrofolate + NAD+ <=> Folate + NADH + H+ (R02235, EC 1.5.1.3). Catalysed by dihydrofolate reductase: folA.
- Folate <=> Dihydrofolate. Dihydrofolate + NADP+ <=> Folate + NADPH + H+ (R02236, EC 1.5.1.3). Catalysed by dihydrofolate reductase: folA.

[Other genes on the map]
- lpdA (NYR30_03835): dihydrolipoyl dehydrogenase [K00382; EC 1.8.1.4]

[Modules complete in this genome]
- Tetrahydrofolate biosynthesis, GTP => THF (M00126)
- Betaine biosynthesis, choline => betaine (M00555)
